# Protein homeostasis > ubiquitin-proteasome system > ubiquitin-fold protein conjugation > SUMO conjugation (sumoylation) > SUMO E3 ligase activities

Organism: Saccharum spontaneum
Source: MapMan bin assignment (PLAZA 5.0)

Protein homeostasis > ubiquitin-proteasome system > ubiquitin-fold protein conjugation > SUMO conjugation (sumoylation) > SUMO E3 ligase activities > E3 ligase (SIZ1) (9):
- Sspon.05G0021620-1A
- Sspon.05G0021620-1P
- Sspon.05G0021620-2B
- Sspon.05G0021620-3C
- Sspon.07G0014450-2B
- Sspon.07G0014450-3C
- Sspon.07G0014450-4D
- Sspon.07G0014490-1A
- Sspon.07G0026940-1B

Protein homeostasis > ubiquitin-proteasome system > ubiquitin-fold protein conjugation > SUMO conjugation (sumoylation) > SUMO E3 ligase activities > E3 ligase (HPY2/NSE2) (3):
Sspon.07G0021720-3D, Sspon.07G0021720-2C, Sspon.07G0021720-1B

Identifier: 19.2.2.2.4
Parent bin: Protein homeostasis > ubiquitin-proteasome system > ubiquitin-fold protein conjugation > SUMO conjugation (sumoylation)
Child terms with annotated genes: Protein homeostasis > ubiquitin-proteasome system > ubiquitin-fold protein conjugation > SUMO conjugation (sumoylation) > SUMO E3 ligase activities > E3 ligase (SIZ1) (9); Protein homeostasis > ubiquitin-proteasome system > ubiquitin-fold protein conjugation > SUMO conjugation (sumoylation) > SUMO E3 ligase activities > E3 ligase (HPY2/NSE2) (3)
